A KEGG organism pathway
Organism: Cebus imitator (Panamanian white-faced capuchin) (Eukaryotes > Animals > Mammals > Primates)
Genes are placed on KEGG's reference pathway by orthology. The organism may not use every step.

[Interactions and regulation (reference wiring, genes placed by orthology)]
- ITPR1/ITPR3 is linked to NOS1 and CALM3 group (CALM3, CALM2, CALML5, CALML3, CALML4, CALML6) via Calcium cation.
- CALM3 group activates CAMK2D group (CAMK2D, CAMK2B, CAMK2A, 108313439 [CAMK2], 108318509 [CAMK2]).
- CAMK2D group activates NOS1 by phosphorylation.
- CAMK2D group indirectly activates MAPK1/MAPK3.
- NOS1 is linked to MAPK1/MAPK3 and RASD1 via Nitric oxide.
- NOS1 binds CUNH1orf226.
- CUNH1orf226 binds RASD1.
- RASD1 activates GNAI3 group (GNAI3, GNAI1, GNAI2, GNAO1, GNB1, GNB2, GNB3, GNB4, GNB5, GNG2, GNG3, GNG4, GNG5, GNG7, GNG8, GNG11, GNG12, GNG13, GNGT1, GNGT2, 108283402 [GNG5], 108300171 [GNG5], 108306599 [GNG5], 119469394 [GNG5]).
- GNAI3 group indirectly activates MAPK1/MAPK3.
- MAPK1/MAPK3 activates RPS6KA5 by phosphorylation.
- RPS6KA5 activates CREB1 by phosphorylation.
- CREB1 induces expression of PER1/PER2/PER3 and FOS.
- RYR1/RYR2/RYR3 is linked to NOS1 and CALM3 group via Calcium cation.
- L-Glutamate is linked to GRIA1 group (GRIA1, GRIA2, GRIA3, GRIA4) and GRIN1 group (GRIN1, GRIN2A, GRIN2B, GRIN2C, GRIN2D) (relation type not given).
- GRIN1 group is linked to NOS1 and CALM3 group via Calcium cation.
- GRIN1 group indirectly activates CACNA1G/CACNA1H/CACNA1I.
- CACNA1G/CACNA1H/CACNA1I is linked to NOS1 and CALM3 group via Calcium cation.
- GRIA1 group indirectly activates GRIN1 group.
- GRIN1 group indirectly activates CACNA1C/CACNA1D.
- CACNA1C/CACNA1D is linked to CALM3 group and NOS1 via Calcium cation.
- NOS1 is linked to GUCY1A1 group (GUCY1A1, GUCY1A2, GUCY1B1, 108309499 [GUCY1B]) via Nitric oxide.
- GUCY1A1 group is linked to PRKG1/PRKG2 via 3',5'-Cyclic GMP.
- PRKG1/PRKG2 indirectly activates CREB1.
- ADCYAP1 activates ADCYAP1R1.
- ADCYAP1R1 activates GNAS group (GNAS, GNB1, GNB2, GNB3, GNB4, GNB5, GNG2, GNG3, GNG4, GNG5, GNG7, GNG8, GNG11, GNG12, GNG13, GNGT1, GNGT2, 108285920 [GNAS], 108298696 [GNAS], 108283402 [GNG5], 108300171 [GNG5], 108306599 [GNG5], 119469394 [GNG5]).
- GNAS group activates ADCY1 group (ADCY1, ADCY2, ADCY3, ADCY4, ADCY5, ADCY6, ADCY7, ADCY8, ADCY9, ADCY10).
- ADCY1 group is linked to PRKACA group (PRKACA, PRKACB, PRKACG, 108284294 [PKA], 108309036 [PKA]) via 3',5'-Cyclic AMP.
- PRKACA group activates CREB1 by phosphorylation.
- PRKACA group indirectly activates RPS6KA5.
- ADCYAP1R1 activates GNAS/108285920 [GNAS]/108298696 [GNAS].
- GNAS/108285920 [GNAS]/108298696 [GNAS] activates ADCY1 group.
- GNAS/108285920 [GNAS]/108298696 [GNAS] dissociates from GNB1 group (GNB1, GNB2, GNB3, GNB4, GNB5, GNG2, GNG3, GNG4, GNG5, GNG7, GNG8, GNG11, GNG12, GNG13, GNGT1, GNGT2, 108283402 [GNG5], 108300171 [GNG5], 108306599 [GNG5], 119469394 [GNG5]).
- GNB1 group indirectly activates MAPK1/MAPK3.
- RASD1 indirectly inhibits GNB1 group and PRKACA group.
- Melatonin is linked to MTNR1B and MTNR1A (relation type not given).
- MTNR1B activates GNAI1 group (GNAI3, GNAI1, GNAI2, GNB1, GNB2, GNB3, GNB4, GNB5, GNG2, GNG3, GNG4, GNG5, GNG7, GNG8, GNG11, GNG12, GNG13, GNGT1, GNGT2, 108283402 [GNG5], 108300171 [GNG5], 108306599 [GNG5], 119469394 [GNG5]) and GNAQ group (GNAQ, GNB1, GNB2, GNB3, GNB4, GNB5, GNG2, GNG3, GNG4, GNG5, GNG7, GNG8, GNG11, GNG12, GNG13, GNGT1, GNGT2, 108283402 [GNG5], 108300171 [GNG5], 108306599 [GNG5], 119469394 [GNG5]).
- GNAI1 group inhibits ADCY1 group.
- GNAQ group activates PLCB1 group (PLCB1, PLCB4, PLCB2, PLCB3).
- PLCB1 group is linked to PRKCA/PRKCB/PRKCG via Diacylglycerol.
- MTNR1A activates GNAI1 group.
- GNAI1 group activates KCNJ3 group (KCNJ3, KCNJ6, KCNJ9, KCNJ5).

[Genes]
- CALM3 (108283821): calmodulin-3 [K02183]
- CALM2 (108292098): calmodulin-2 isoform X1 [K02183]
- CALML5 (108292329): calmodulin-like protein 5 [K02183]
- CALML3 (108292331): calmodulin-like protein 3 [K02183]
- CALML4 (108292617): LOW QUALITY PROTEIN: calmodulin-like protein 4 [K02183]
- CALML6 (108314009): calmodulin-like protein 6 [K02183]
- PER2 (108310692): period circadian protein homolog 2 [K02633]
- PRKCA (108281637): protein kinase C alpha type [K02677; EC 2.7.11.13]
- MTNR1A (108294805): melatonin receptor type 1A [K04285]
- MTNR1B (108282475): melatonin receptor type 1B [K04286]
- PRKACA (108281936): cAMP-dependent protein kinase catalytic subunit alpha isoform X1 [K04345; EC 2.7.11.11]
- PRKACB (108283458): cAMP-dependent protein kinase catalytic subunit beta isoform X1 [K04345; EC 2.7.11.11]
- 108284294: LOW QUALITY PROTEIN: cAMP-dependent protein kinase catalytic subunit gamma-like [K04345; EC 2.7.11.11]
- 108309036: LOW QUALITY PROTEIN: cAMP-dependent protein kinase catalytic subunit gamma-like [K04345; EC 2.7.11.11]
- PRKACG (108314512): LOW QUALITY PROTEIN: cAMP-dependent protein kinase catalytic subunit gamma [K04345; EC 2.7.11.11]
- GNG12 (108307078): guanine nucleotide-binding protein G(I)/G(S)/G(O) subunit gamma-12 [K04347]
- MAPK1 (108296197): mitogen-activated protein kinase 1 [K04371; EC 2.7.11.24]
- MAPK3 (108296669): mitogen-activated protein kinase 3 [K04371; EC 2.7.11.24]
- FOS (108304440): proto-oncogene c-Fos [K04379]
- RPS6KA5 (108316813): ribosomal protein S6 kinase alpha-5 isoform X1 [K04445; EC 2.7.11.1]
- CAMK2D (108290441): calcium/calmodulin-dependent protein kinase type II subunit delta isoform X1 [K04515; EC 2.7.11.17]
- CAMK2B (108293811): calcium/calmodulin-dependent protein kinase type II subunit beta isoform X1 [K04515; EC 2.7.11.17]
- CAMK2A (108306397): calcium/calmodulin-dependent protein kinase type II subunit alpha isoform X1 [K04515; EC 2.7.11.17]
- 108313439: calcium/calmodulin-dependent protein kinase type II subunit delta-like [K04515; EC 2.7.11.17]
- 108318509: calcium/calmodulin-dependent protein kinase type II subunit gamma isoform X1 [K04515; EC 2.7.11.17]
- GNAO1 (108285467): guanine nucleotide-binding protein G(o) subunit alpha isoform X1 [K04534]
- GNB1 (108313950): guanine nucleotide-binding protein G(I)/G(S)/G(T) subunit beta-1 [K04536]
- GNB2 (108307981): guanine nucleotide-binding protein G(I)/G(S)/G(T) subunit beta-2 [K04537]
- GNB4 (108287735): guanine nucleotide-binding protein subunit beta-4 isoform X1 [K04538]
- GNB5 (108286649): guanine nucleotide-binding protein subunit beta-5 isoform X1 [K04539]
- GNG3 (108286285): guanine nucleotide-binding protein G(I)/G(S)/G(O) subunit gamma-3 [K04540]
- GNG4 (108302840): guanine nucleotide-binding protein G(I)/G(S)/G(O) subunit gamma-4 [K04541]
- 108283402: guanine nucleotide-binding protein G(I)/G(S)/G(O) subunit gamma-5-like [K04542]
- GNG5 (108283470): guanine nucleotide-binding protein G(I)/G(S)/G(O) subunit gamma-5 [K04542]
- 108300171: guanine nucleotide-binding protein G(I)/G(S)/G(O) subunit gamma-5 [K04542]
- 108306599: guanine nucleotide-binding protein G(I)/G(S)/G(O) subunit gamma-5 [K04542]
- 119469394: guanine nucleotide-binding protein G(I)/G(S)/G(O) subunit gamma-5 [K04542]
- GNG7 (108288514): guanine nucleotide-binding protein G(I)/G(S)/G(O) subunit gamma-7 [K04543]
- GNG8 (108283826): guanine nucleotide-binding protein G(I)/G(S)/G(O) subunit gamma-8 [K04544]
- GNG11 (108301833): guanine nucleotide-binding protein G(I)/G(S)/G(O) subunit gamma-11 [K04546]
- GNG13 (108290889): guanine nucleotide-binding protein G(I)/G(S)/G(O) subunit gamma-13 [K04547]
- GNGT1 (108301831): guanine nucleotide-binding protein G(T) subunit gamma-T1 [K04548]
- GNGT2 (108312269): guanine nucleotide-binding protein G(I)/G(S)/G(O) subunit gamma-T2 [K04549]
- ADCYAP1R1 (108303323): pituitary adenylate cyclase-activating polypeptide type I receptor [K04587]
- GNAI3 (108283117): guanine nucleotide-binding protein G(i) subunit alpha [K04630]
- GNAI1 (108300346): guanine nucleotide-binding protein G(i) subunit alpha-1 isoform X1 [K04630]
- GNAI2 (108304747): guanine nucleotide-binding protein G(i) subunit alpha-2 [K04630]
- GNAS (108285919): guanine nucleotide-binding protein G(s) subunit alpha isoform X5 [K04632]
- 108285920: neuroendocrine secretory protein 55 [K04632]
- 108298696: LOW QUALITY PROTEIN: guanine nucleotide-binding protein G(s) subunit alpha-like [K04632]
- GNAQ (108314366): guanine nucleotide-binding protein G(q) subunit alpha [K04634]
- CACNA1C (108315880): voltage-dependent calcium channel L type alpha-1C [K04850]
- CACNA1D (108281194): voltage-dependent calcium channel L type alpha-1D [K04851]
- CACNA1G (108312309): voltage-dependent calcium channel T type alpha-1G [K04854]
- CACNA1H (108290895): voltage-dependent calcium channel T type alpha-1H [K04855]
- CACNA1I (108315291): voltage-dependent calcium channel T type alpha-1I [K04856]
- ITPR1 (108292033): inositol 1,4,5-trisphosphate receptor type 1 isoform X1 [K04958]
- ITPR3 (108300031): inositol 1,4,5-trisphosphate receptor type 3 isoform X3 [K04960]
- RYR1 (108287888): ryanodine receptor 1 isoform X5 [K04961]
- RYR2 (108302623): ryanodine receptor 2 [K04962]
- RYR3 (108311903): ryanodine receptor 3 [K04963]
- KCNJ3 (108300419): potassium inwardly-rectifying channel subfamily J member 3 [K04997]
- KCNJ5 (108300627): potassium inwardly-rectifying channel subfamily J member 5 [K04999]
- KCNJ6 (108302577): potassium inwardly-rectifying channel subfamily J member 6 [K05000]
- KCNJ9 (108286040): potassium inwardly-rectifying channel subfamily J member 9 [K05002]
- GRIA1 (108312558): glutamate receptor 1 isoform X1 [K05197]
- GRIA2 (108302423): glutamate receptor 2 isoform X3 [K05198]
- GRIA3 (108281822): glutamate receptor 3 isoform X1 [K05199]
- GRIA4 (108315457): glutamate receptor 4 [K05200]
- GRIN1 (108287252): glutamate receptor ionotropic, NMDA 1 isoform X1 [K05208]
- GRIN2A (108308002): glutamate receptor ionotropic, NMDA 2A isoform X1 [K05209]
- GRIN2B (108304131): glutamate receptor ionotropic, NMDA 2B [K05210]
- GRIN2C (108309377): glutamate receptor ionotropic, NMDA 2C isoform X3 [K05211]
- GRIN2D (108283875): glutamate receptor ionotropic, NMDA 2D [K05212]
- ADCYAP1 (108283041): pituitary adenylate cyclase-activating polypeptide isoform X1 [K05262]
- PLCB1 (108300913): 1-phosphatidylinositol 4,5-bisphosphate phosphodiesterase beta-1 isoform X1 [K05858; EC 3.1.4.11]
- PLCB4 (108300966): 1-phosphatidylinositol 4,5-bisphosphate phosphodiesterase beta-4 isoform X2 [K05858; EC 3.1.4.11]
- PLCB2 (108306142): 1-phosphatidylinositol 4,5-bisphosphate phosphodiesterase beta-2 isoform X1 [K05858; EC 3.1.4.11]
- PLCB3 (108310295): 1-phosphatidylinositol 4,5-bisphosphate phosphodiesterase beta-3 isoform X1 [K05858; EC 3.1.4.11]
- CREB1 (108316708): cyclic AMP-responsive element-binding protein 1 isoform X1 [K05870]
- PRKG1 (108309826): cGMP-dependent protein kinase 1 isoform X1 [K07376; EC 2.7.11.12]
- GNB3 (108295005): guanine nucleotide-binding protein G(I)/G(S)/G(T) subunit beta-3 [K07825]
- GNG2 (108291940): guanine nucleotide-binding protein G(I)/G(S)/G(O) subunit gamma-2 [K07826]
- RASD1 (108293493): RAS, dexamethasone-induced Ras-related protein 1 [K07843]
- ADCY1 (108301433): adenylate cyclase type 1 [K08041; EC 4.6.1.1]
- ADCY2 (108281387): adenylate cyclase type 2 [K08042; EC 4.6.1.1]
- ADCY3 (108303190): adenylate cyclase type 3 isoform X1 [K08043; EC 4.6.1.1]
- ADCY4 (108297937): adenylate cyclase type 4 isoform X2 [K08044; EC 4.6.1.1]
- ADCY5 (108288965): adenylate cyclase type 5 isoform X1 [K08045; EC 4.6.1.1]
- ADCY6 (108316024): LOW QUALITY PROTEIN: adenylate cyclase type 6 [K08046; EC 4.6.1.1]
- ADCY7 (108305477): adenylate cyclase type 7 [K08047; EC 4.6.1.1]
- ADCY8 (108283815): adenylate cyclase type 8 isoform X1 [K08048; EC 4.6.1.1]
- ADCY9 (108286553): adenylate cyclase type 9 isoform X1 [K08049; EC 4.6.1.1]
- ADCY10 (108308374): adenylate cyclase type 10 [K11265; EC 4.6.1.1]
- GUCY1A1 (108302436): guanylate cyclase soluble subunit alpha-1 isoform X1 [K12318; EC 4.6.1.2]
- GUCY1A2 (108316896): guanylate cyclase soluble subunit alpha-2 isoform X1 [K12318; EC 4.6.1.2]
- GUCY1B1 (108302435): guanylate cyclase soluble subunit beta-1 isoform X1 [K12319; EC 4.6.1.2]
- 108309499: guanylate cyclase soluble subunit beta-2 [K12319; EC 4.6.1.2]
- NOS1 (108305039): nitric oxide synthase, brain isoform X1 [K13240; EC 1.14.13.39]
- CUNH1orf226 (108293570): carboxyl-terminal PDZ ligand of neuronal nitric oxide synthase protein [K16513]
- PRKG2 (108305534): cGMP-dependent protein kinase 2 isoform X1 [K19477; EC 2.7.11.12]
- PRKCB (108308532): protein kinase C beta type isoform X1 [K19662; EC 2.7.11.13]
- PRKCG (108282129): protein kinase C gamma type [K19663; EC 2.7.11.13]
- PER1 (108306537): period circadian protein homolog 1 isoform X1 [K21944]
- PER3 (108282440): period circadian protein homolog 3 isoform X1 [K21945]

This pathway is Circadian entrainment - Cebus imitator (Panamanian white-faced capuchin).
KEGG pathway cimi04713
Class: Organismal Systems > Environmental adaptation

Circadian entrainment is a fundamental property by which the period of the internal biological clock is entrained by recurring exogenous signals, such that the organism's endocrine and behavioral rhythms are synchronized to environmental cues. In mammals, a master clock is located in the suprachiasmatic nuclei (SCN) of the hypothalamus and may synchronize circadian oscillators in peripheral tissues. Light signal is the dominant synchronizer for master SCN clock. Downstream from the retina, glutamate and PACAP are released and trigger the activation of signal transduction cascades, including CamKII and nNOS activity, cAMP- and cGMP-dependent protein kinases, and mitogen-activated protein kinase (MAPK). Of non-photic entrainment, important phase shifting capabilities have been found for melatonin, which inhibits light-induced phase shifts through inhibition of adenylate cyclase (AC). Multiple entrainment pathways converge into CREB regulation. In turn, phosphorylated CREB activates clock gene expression.
